L-lysine biosynthesis via DAP pathway in Rhizobacter koreensis

Class: Amino-acid biosynthesis. Proteins placed by automatic annotation (unreviewed entries).

Sub-pathway: (S)-tetrahydrodipicolinate from L-aspartate
Step 1 of 4: aspartate kinase (EC 2.7.2.4). Genes: HQN59_17880 (A0A7Y6TY08)
  L-aspartate + ATP = 4-phospho-L-aspartate + ADP [RHEA:23776]
Step 2 of 4: aspartate-semialdehyde dehydrogenase (EC 1.2.1.11). Genes: asd (HQN59_05445, A0A7Y6NL70)
  L-aspartate 4-semialdehyde + phosphate + NADP(+) = 4-phospho-L-aspartate + NADPH + H(+) [RHEA:24284]
Step 3 of 4: 4-hydroxy-tetrahydrodipicolinate synthase (EC 4.3.3.7). Genes: dapA (HQN59_04550, A0A7Y6TVI2)
  L-aspartate 4-semialdehyde + pyruvate = (2S,4S)-4-hydroxy-2,3,4,5-tetrahydrodipicolinate + H2O + H(+) [RHEA:34171]
Step 4 of 4: 4-hydroxy-tetrahydrodipicolinate reductase (EC 1.17.1.8). Genes: dapB (HQN59_02280, A0A7Y6TV24)
  (S)-2,3,4,5-tetrahydrodipicolinate + NADP(+) + H2O = (2S,4S)-4-hydroxy-2,3,4,5-tetrahydrodipicolinate + NADPH + H(+) [RHEA:35331]
  (S)-2,3,4,5-tetrahydrodipicolinate + NAD(+) + H2O = (2S,4S)-4-hydroxy-2,3,4,5-tetrahydrodipicolinate + NADH + H(+) [RHEA:35323]

Sub-pathway: LL-2,6-diaminopimelate from (S)-tetrahydrodipicolinate (succinylase route)
Step 1 of 3: 2,3,4,5-tetrahydropyridine-2,6-dicarboxylate N-succinyltransferase (EC 2.3.1.117). Genes: dapD (HQN59_18630, A0A7Y6NR52)
  (S)-2,3,4,5-tetrahydrodipicolinate + succinyl-CoA + H2O = (S)-2-succinylamino-6-oxoheptanedioate + CoA [RHEA:17325]
Step 3 of 3: succinyl-diaminopimelate desuccinylase (EC 3.5.1.18). Genes: dapE (HQN59_18640, A0A7Y6NR36)
  N-succinyl-(2S,6S)-2,6-diaminopimelate + H2O = (2S,6S)-2,6-diaminopimelate + succinate [RHEA:22608]

Sub-pathway: DL-2,6-diaminopimelate from LL-2,6-diaminopimelate
Step 1 of 1: diaminopimelate epimerase (EC 5.1.1.7). Genes: dapF (HQN59_07025, A0A7Y6NLX6)
  (2S,6S)-2,6-diaminopimelate = meso-2,6-diaminopimelate [RHEA:15393]

Sub-pathway: L-lysine from DL-2,6-diaminopimelate
Step 1 of 1: diaminopimelate decarboxylase (EC 4.1.1.20). Genes: lysA (HQN59_07635, A0A7Y6NLZ1)
  meso-2,6-diaminopimelate + H(+) = L-lysine + CO2 [RHEA:15101]
